Biosynthesis of various plant secondary metabolites - Staphylococcus nepalensis
KEGG pathway snl00999
Organism: Staphylococcus nepalensis (Prokaryotes > Bacteria > Bacilli > Staphylococcus)
Derived from the reference map by orthology, which does not show that the pathway is active here.
Class: Metabolism > Biosynthesis of other secondary metabolites

## Reactions
L-Methionine => S-Adenosyl-L-methionine. Orthophosphate + Diphosphate + S-Adenosyl-L-methionine <=> ATP + L-Methionine + H2O (R00177, EC 2.5.1.6). Catalysed by S-adenosylmethionine synthetase: BJD96_05465.
3-Dehydroshikimate => 3,5-Dehydroshikimate. 3-Dehydroshikimate + NADP+ <=> 3,5-Dehydroshikimate + NADPH + H+ (R12885, EC 1.1.1.25). Catalysed by shikimate dehydrogenase: BJD96_06370.
